Organism: Marmota monax. Proteins placed by automatic annotation (unreviewed entries).

Sub-pathway: acetoacetyl-CoA from succinyl-CoA
Step 1 of 1: 3-oxoacid CoA-transferase (EC 2.8.3.5). Genes: MONAX_5E034848 (A0A5E4CSR2)
  a 3-oxo acid + succinyl-CoA = a 3-oxoacyl-CoA + succinate [RHEA:24564]
Step 1 of 1: 3-oxoacid CoA-transferase (EC 2.8.3.5). Genes: MONAX_5E019461 (A0A5E4CX57)
  a 3-oxo acid + succinyl-CoA = a 3-oxoacyl-CoA + succinate [RHEA:24564]
  acetoacetate + succinyl-CoA = acetoacetyl-CoA + succinate [RHEA:25480]

Pathway: succinyl-CoA degradation (ketone metabolism) in Marmota monax.
